DUMP biosynthesis in Aeriscardovia aeriphila

Class: Pyrimidine metabolism. Proteins placed by automatic annotation (unreviewed entries).

Sub-pathway: dUMP from dCTP
Step 1 of 1: dCTP deaminase (dUMP-forming) (EC 3.5.4.30). Genes: dcd (AEAE_1218, A0A261F7W4)
  dCTP + 2 H2O = dUMP + NH4(+) + diphosphate [RHEA:19205]

Sub-pathway: dUMP from dCTP (dUTP route)
Step 2 of 2: dUTP diphosphatase (EC 3.6.1.23). Genes: dut (AEAE_0621, A0A261FAY6)
  dUTP + H2O = dUMP + diphosphate + H(+) [RHEA:10248]
